Lipoprotein biosynthesis (signal peptide cleavage) in Vulcaniibacterium tengchongense

Class: Protein modification. Proteins placed by automatic annotation (unreviewed entries).

Other members. Genes: lspA (EDC50_2252, A0A3N4VBK2)
